Urea degradation in Nonomuraea turkmeniaca

Class: Nitrogen metabolism. Proteins placed by automatic annotation (unreviewed entries).

Sub-pathway: CO(2) and NH(3) from urea (urease route)
Step 1 of 1: urease (EC 3.5.1.5). Genes: ureC (ETD86_37920, A0A5S4F3Y4), ureA (ETD86_37930, A0A5S4F469), ureB (ETD86_37925, A0A5S4F471)
  urea + 2 H2O + H(+) = hydrogencarbonate + 2 NH4(+) [RHEA:20557]
